Organism: Stutzerimonas zhaodongensis. Proteins placed by automatic annotation (unreviewed entries).

Member: ribonucleoside-diphosphate reductase (EC 1.17.4.1). Genes: EA797_06710 (A0A3M2HTN7), EA797_06705 (A0A3M2I1Q3)
  a 2'-deoxyribonucleoside 5'-diphosphate + [thioredoxin]-disulfide + H2O = a ribonucleoside 5'-diphosphate + [thioredoxin]-dithiol [RHEA:23252]

Pathway: DNA replication (genetic information processing) in Stutzerimonas zhaodongensis.
